Organism: Sphingomonas zeae. Proteins placed by automatic annotation (unreviewed entries).

Member: thymidylate synthase (EC 2.1.1.45). Genes: thyA (HP438_08985, A0A7Y6EH91)
  dUMP + (6R)-5,10-methylene-5,6,7,8-tetrahydrofolate = 7,8-dihydrofolate + dTMP [RHEA:12104]

Pathway: dTTP biosynthesis (pyrimidine metabolism) in Sphingomonas zeae.
